A KEGG organism pathway
Organism: Micromonospora robiginosa (Prokaryotes > Bacteria > Actinomycetota > Micromonospora)
Genes are placed on KEGG's reference pathway by orthology. The organism may not use every step.

Reactions
L-Tyrosine => L-Tyrosyl-tRNA(Tyr). ATP + L-Tyrosine + tRNA(Tyr) <=> AMP + Diphosphate + L-Tyrosyl-tRNA(Tyr) (R02918, EC 6.1.1.1). Catalysed by tyrosyl-tRNA synthetase: tyrS (H1D33_18025).
L-Alanine => L-Alanyl-tRNA. ATP + L-Alanine + tRNA(Ala) <=> AMP + Diphosphate + L-Alanyl-tRNA (R03038, EC 6.1.1.7). Catalysed by alanyl-tRNA synthetase: alaS (H1D33_17635).
L-Arginine => L-Arginyl-tRNA(Arg). ATP + L-Arginine + tRNA(Arg) <=> AMP + Diphosphate + L-Arginyl-tRNA(Arg) (R03646, EC 6.1.1.19). Catalysed by arginyl-tRNA synthetase: argS (H1D33_01305), argS (H1D33_05985).
L-Aspartate => L-Aspartyl-tRNA(Asn). ATP + L-Aspartate + tRNA(Asn) <=> AMP + Diphosphate + L-Aspartyl-tRNA(Asn) (R03647, EC 6.1.1.23). Catalysed by nondiscriminating aspartyl-tRNA synthetase: aspS (H1D33_28640).
L-Asparaginyl-tRNA(Asn) => L-Aspartyl-tRNA(Asn). L-Asparaginyl-tRNA(Asn) + L-Glutamate + Orthophosphate + ADP <=> L-Aspartyl-tRNA(Asn) + L-Glutamine + ATP + H2O (R04212, EC 6.3.5.6). Catalysed by aspartyl-tRNA(Asn)/glutamyl-tRNA(Gln) amidotransferase subunit A: gatA (H1D33_13165); aspartyl-tRNA(Asn)/glutamyl-tRNA(Gln) amidotransferase subunit B: gatB (H1D33_13175); aspartyl-tRNA(Asn)/glutamyl-tRNA(Gln) amidotransferase subunit C: gatC (H1D33_13160).
L-Cysteine => L-Cysteinyl-tRNA(Cys). ATP + L-Cysteine + tRNA(Cys) <=> AMP + Diphosphate + L-Cysteinyl-tRNA(Cys) (R03650, EC 6.1.1.16). Catalysed by cysteinyl-tRNA synthetase: cysS (H1D33_05015).
Glutaminyl-tRNA => L-Glutamyl-tRNA(Gln). Glutaminyl-tRNA + L-Glutamate + Orthophosphate + ADP <=> L-Glutamyl-tRNA(Gln) + L-Glutamine + ATP + H2O (R03905, EC 6.3.5.7). Catalysed by aspartyl-tRNA(Asn)/glutamyl-tRNA(Gln) amidotransferase subunit A: gatA; aspartyl-tRNA(Asn)/glutamyl-tRNA(Gln) amidotransferase subunit B: gatB; aspartyl-tRNA(Asn)/glutamyl-tRNA(Gln) amidotransferase subunit C: gatC.
Glycine => Glycyl-tRNA(Gly). ATP + Glycine + tRNA(Gly) <=> AMP + Diphosphate + Glycyl-tRNA(Gly) (R03654, EC 6.1.1.14). Catalysed by glycyl-tRNA synthetase: H1D33_30050.
L-Histidine => L-Histidyl-tRNA(His). ATP + L-Histidine + tRNA(His) <=> AMP + Diphosphate + L-Histidyl-tRNA(His) (R03655, EC 6.1.1.21). Catalysed by histidyl-tRNA synthetase: hisS (H1D33_17555).
L-Isoleucine => L-Isoleucyl-tRNA(Ile). ATP + L-Isoleucine + tRNA(Ile) <=> AMP + Diphosphate + L-Isoleucyl-tRNA(Ile) (R03656, EC 6.1.1.5). Catalysed by isoleucyl-tRNA synthetase: ileS (H1D33_00165).
L-Leucine => L-Leucyl-tRNA. ATP + L-Leucine + tRNA(Leu) <=> AMP + Diphosphate + L-Leucyl-tRNA (R03657, EC 6.1.1.4). Catalysed by leucyl-tRNA synthetase: leuS (H1D33_28050).
L-Lysine => L-Lysyl-tRNA. ATP + L-Lysine + tRNA(Lys) <=> AMP + Diphosphate + L-Lysyl-tRNA (R03658, EC 6.1.1.6). Catalysed by lysyl-tRNA synthetase, class II: lysX (H1D33_01435), lysS (H1D33_05250).
L-Methionine => L-Methionyl-tRNA. ATP + L-Methionine + tRNA(Met) <=> AMP + Diphosphate + L-Methionyl-tRNA (R03659, EC 6.1.1.10). Catalysed by methionyl-tRNA synthetase: metG (H1D33_10290).
L-Methionyl-tRNA + 10-Formyltetrahydrofolate <=> Tetrahydrofolate + N-Formylmethionyl-tRNA (R03940, EC 2.1.2.9). Catalysed by methionyl-tRNA formyltransferase: fmt (H1D33_17780).
L-Phenylalanine => L-Phenylalanyl-tRNA(Phe). ATP + L-Phenylalanine + tRNA(Phe) <=> AMP + Diphosphate + L-Phenylalanyl-tRNA(Phe) (R03660, EC 6.1.1.20). Catalysed by phenylalanyl-tRNA synthetase alpha chain: pheS (H1D33_17880); phenylalanyl-tRNA synthetase beta chain: pheT (H1D33_17885).
L-Proline => L-Prolyl-tRNA(Pro). ATP + L-Proline + tRNA(Pro) <=> AMP + Diphosphate + L-Prolyl-tRNA(Pro) (R03661, EC 6.1.1.15). Catalysed by prolyl-tRNA synthetase: H1D33_07060, proS (H1D33_13735).
L-Serine => L-Seryl-tRNA(Ser). ATP + L-Serine + tRNA(Ser) <=> AMP + Diphosphate + L-Seryl-tRNA(Ser) (R03662, EC 6.1.1.11). Catalysed by seryl-tRNA synthetase: serS (H1D33_29280).
L-Threonine => L-Threonyl-tRNA(Thr). ATP + L-Threonine + tRNA(Thr) <=> AMP + Diphosphate + L-Threonyl-tRNA(Thr) (R03663, EC 6.1.1.3). Catalysed by threonyl-tRNA synthetase: thrS (H1D33_10725), thrS (H1D33_17300).
L-Tryptophan => L-Tryptophanyl-tRNA(Trp). ATP + L-Tryptophan + tRNA(Trp) <=> AMP + Diphosphate + L-Tryptophanyl-tRNA(Trp) (R03664, EC 6.1.1.2). Catalysed by tryptophanyl-tRNA synthetase: trpS (H1D33_10405), trpS (H1D33_27565).
L-Valine => L-Valyl-tRNA(Val). ATP + L-Valine + tRNA(Val) <=> AMP + Diphosphate + L-Valyl-tRNA(Val) (R03665, EC 6.1.1.9). Catalysed by valyl-tRNA synthetase: H1D33_00200, valS (H1D33_02255).
L-Aspartate => L-Aspartyl-tRNA(Asp). tRNA(Asp) + L-Aspartate + ATP <=> L-Aspartyl-tRNA(Asp) + Diphosphate + AMP (R05577, EC 6.1.1.12, 6.1.1.23). Catalysed by aspartyl-tRNA synthetase: aspS (H1D33_17580); nondiscriminating aspartyl-tRNA synthetase: aspS.
L-Glutamate => L-Glutamyl-tRNA(Glu). tRNA(Glu) + L-Glutamate + ATP <=> L-Glutamyl-tRNA(Glu) + Diphosphate + AMP (R05578, EC 6.1.1.17). Catalysed by glutamyl-tRNA synthetase: gltX (H1D33_29120).
L-Serine => L-Seryl-tRNA(Sec). ATP + L-Serine + tRNA(Sec) <=> AMP + Diphosphate + L-Seryl-tRNA(Sec) (R08218, EC 6.1.1.11). Catalysed by seryl-tRNA synthetase: serS.
L-Seryl-tRNA(Sec) => L-Selenocysteinyl-tRNA(Sec). L-Seryl-tRNA(Sec) + Selenophosphoric acid <=> L-Selenocysteinyl-tRNA(Sec) + Orthophosphate (R08219, EC 2.9.1.1). Catalysed by L-seryl-tRNA(Ser) seleniumtransferase: selA (H1D33_21795).

Other genes on the map
H1D33_06970: tRNA-Ala [K14218]
H1D33_10225: tRNA-Ala [K14218]
H1D33_11760: tRNA-Ala [K14218]
H1D33_00580: tRNA-Arg [K14219]
H1D33_01325: tRNA-Arg [K14219]
H1D33_06105: tRNA-Arg [K14219]
H1D33_09830: tRNA-Arg [K14219]
H1D33_25180: tRNA-Arg [K14219]
H1D33_25170: tRNA-Asn [K14220]
H1D33_29550: tRNA-Asn [K14220]
H1D33_07985: tRNA-Asp [K14221]
H1D33_15300: tRNA-Cys [K14222]
H1D33_10350: tRNA-Gln [K14223]
H1D33_13405: tRNA-Gln [K14223]
H1D33_25200: tRNA-Gln [K14223]
H1D33_07990: tRNA-Glu [K14224]
H1D33_13410: tRNA-Glu [K14224]
H1D33_13415: tRNA-Glu [K14224]
H1D33_00270: tRNA-Gly [K14225]
H1D33_07375: tRNA-Gly [K14225]
H1D33_15295: tRNA-Gly [K14225]
H1D33_15325: tRNA-Gly [K14225]
H1D33_25205: tRNA-Gly [K14225]
H1D33_12725: tRNA-His [K14226]
H1D33_06965: tRNA-Ile [K14227]
H1D33_07260: tRNA-Leu [K14228]
H1D33_11150: tRNA-Leu [K14228]
H1D33_12645: tRNA-Leu [K14228]
H1D33_25185: tRNA-Leu [K14228]
H1D33_25195: tRNA-Leu [K14228]
H1D33_26370: tRNA-Leu [K14228]
H1D33_27465: tRNA-Leu [K14228]
H1D33_08235: tRNA-Lys [K14229]
H1D33_12740: tRNA-Lys [K14229]
H1D33_12795: tRNA-Lys [K14229]
H1D33_25175: tRNA-Lys [K14229]
H1D33_01860: tRNA-Met [K14230]
H1D33_01865: tRNA-Met [K14230]
H1D33_03145: tRNA-Met [K14230]
H1D33_29535: tRNA-Ile [K14230]
H1D33_07980: tRNA-Phe [K14231]
H1D33_00265: tRNA-Pro [K14232]
H1D33_05680: tRNA-Pro [K14232]
H1D33_18175: tRNA-Pro [K14232]
H1D33_05820: tRNA-Ser [K14233]
H1D33_05880: tRNA-Ser [K14233]
H1D33_06110: tRNA-Ser [K14233]
H1D33_06160: tRNA-Ser [K14233]
H1D33_03150: tRNA-Thr [K14234]
H1D33_05000: tRNA-Thr [K14234]
H1D33_09100: tRNA-Thr [K14234]
H1D33_03125: tRNA-Trp [K14235]
H1D33_25215: tRNA-Trp [K14235]
H1D33_03210: tRNA-Tyr [K14236]
H1D33_15305: tRNA-Val [K14237]
H1D33_15330: tRNA-Val [K14237]
H1D33_15615: tRNA-Val [K14237]
H1D33_29060: tRNA-Val [K14237]

This pathway is Aminoacyl-tRNA biosynthesis - Micromonospora robiginosa.
KEGG pathway mfeu00970
Class: Genetic Information Processing > Translation
